Organism: Tatumella citrea DSM 13699, genome GCF_002163585.1 (Gammaproteobacteria); 5 of 5 orthologous groups of one pathway present.

- GcvP1, Glycine cleavage system protein P (pyridoxal-binding), N-terminal domain (COG0403; EC 1.4.4.2): A7K98_RS04215 (WP_087487447.1, 959 aa)
- GcvP2, Glycine cleavage system protein P (pyridoxal-binding), C-terminal domain (COG1003; EC 1.4.4.2): A7K98_RS04215 (WP_087487447.1, 959 aa)
- GcvT, Glycine cleavage system protein T (aminomethyltransferase) (COG0404; EC 2.1.2.10): A7K98_RS04205 (WP_087487445.1, 364 aa)
- GcvH, Glycine cleavage system protein H (lipoate-binding) (COG0509): A7K98_RS04210 (WP_087487446.1, 126 aa)
- Lpd, Dihydrolipoyl dehydrogenase (COG1249; EC 1.8.1.4): A7K98_RS16215 (WP_169715441.1, 474 aa), A7K98_RS19665 (WP_087490057.1, 450 aa), A7K98_RS19955 (WP_087490615.1, 466 aa)

Pathway or system: Glycine cleavage.
